# Vasopressin-regulated water reabsorption - Lynx rufus (bobcat)
KEGG pathway lruf04962
Organism: Lynx rufus (bobcat) (Eukaryotes > Animals > Mammals > Carnivora)
Derived from the reference map by orthology, which does not show that the pathway is active here.
Class: Organismal Systems > Excretory system

In the kidney, the antidiuretic hormone vasopressin (AVP) is a critical regulator of water homeostasis by controlling the water movement from lumen to the interstitium for water reabsorption and adjusting the urinary water excretion. In normal physiology, AVP is secreted into the circulation by the posterior pituitary gland, in response to an increase in serum osmolality or a decrease in effective circulating volume. When reaching the kidney, AVP binds to V2 receptors on the basolateral surface of the collecting duct epithelium, triggering a G-protein-linked signaling cascade, which leads to water channel aquaporin-2 (AQP2) vesicle insertion into the apical plasma membrane. This results in higher water permeability in the collecting duct and, driven by an osmotic gradient, pro-urinary water then passes the membrane through AQP2 and leaves the cell on the basolateral side via AQP3 and AQP4 water channels, which are constitutively expressed on the basolateral side of these cells. When isotonicity is restored, reduced blood AVP levels results in AQP2 internalization, leaving the apical membrane watertight again.

Interactions and regulation (reference wiring, genes placed by orthology)
* AVP activates AVPR2.
* AVPR2 activates GNAS/124503255 [GNAS].
* GNAS/124503255 [GNAS] activates ADCY6/ADCY3/ADCY9.
* ADCY6/ADCY3/ADCY9 activates 3',5'-Cyclic AMP.
* 3',5'-Cyclic AMP activates PRKACB/PRKACA.
* PRKACB/PRKACA activates ARHGDIA/ARHGDIG and CREB1 group (CREB1, CREB3, CREB3L1, CREB3L4, CREB3L2, CREB3L3, CREB5).
* PRKACB/PRKACA activates AQP2 by phosphorylation.
* CREB1 group induces expression of AQP2.

Genes
* AVPR2 (124525820): arginine vasopressin receptor 2 [K04228]
* PRKACB (124514583): cAMP-dependent protein kinase catalytic subunit beta isoform X1 [K04345; EC 2.7.11.11]
* PRKACA (124524048): cAMP-dependent protein kinase catalytic subunit alpha isoform X1 [K04345; EC 2.7.11.11]
* GNAS (124503012): guanine nucleotide-binding protein G(s) subunit alpha [K04632]
* 124503255: guanine nucleotide-binding protein G(s) subunit alpha [K04632]
* DCTN1 (124502964): dynactin subunit 1 [K04648]
* AVP (124503796): arginine vasopressin [K05242]
* CREB1 (124516566): cyclic AMP-responsive element-binding protein 1 [K05870]
* NSF (124513564): vesicle-fusing ATPase [K06027; EC 3.6.4.6]
* RAB5A (124526069): Ras-related protein Rab-5A [K07887]
* RAB5B (124501402): Ras-related protein Rab-5B [K07888]
* RAB5C (124522107): Ras-related protein Rab-5C [K07889]
* RAB11A (124508478): ras-related protein Rab-11A [K07904]
* RAB11B (124524003): ras-related protein Rab-11B [K07905]
* ADCY3 (124503617): adenylate cyclase 3 [K08043; EC 4.6.1.1]
* ADCY6 (124501854): adenylate cyclase 6 [K08046; EC 4.6.1.1]
* ADCY9 (124517827): adenylate cyclase 9 [K08049; EC 4.6.1.1]
* CREB5 (124524308): cyclic AMP-responsive element-binding protein 5 [K09047]
* CREB3 (124501745): cyclic AMP-responsive element-binding protein 3 [K09048]
* CREB3L1 (124506275): cyclic AMP-responsive element-binding protein 3 [K09048]
* CREB3L4 (124521809): cyclic AMP-responsive element-binding protein 3 [K09048]
* CREB3L2 (124523866): cyclic AMP-responsive element-binding protein 3 [K09048]
* CREB3L3 (124524408): cyclic AMP-responsive element-binding protein 3 [K09048]
* AQP2 (124502260): aquaporin-2 [K09865]
* AQP4 (124517647): aquaporin-4 isoform X1 [K09866]
* AQP3 (124501354): aquaporin-3 [K09876]
* DYNC1H1 (124512511): cytoplasmic dynein 1 heavy chain 1 [K10413]
* DYNC2H1 (124506448): cytoplasmic dynein 2 heavy chain 1 [K10414]
* DYNC1I2 (124515296): cytoplasmic dynein 1 intermediate chain 2 isoform X1 [K10415]
* DYNC1I1 (124524133): cytoplasmic dynein 1 intermediate chain 1 isoform X1 [K10415]
* DYNC1LI2 (124511365): cytoplasmic dynein 1 light intermediate chain 2 isoform X1 [K10416]
* DYNC1LI1 (124526212): cytoplasmic dynein 1 light intermediate chain 1 [K10416]
* DYNC2LI1 (124504106): cytoplasmic dynein 2 light intermediate chain 1 [K10417]
* 124506844: LOW QUALITY PROTEIN: dynein light chain 1, cytoplasmic-like [K10418]
* DYNLL2 (124513192): dynein light chain 2, cytoplasmic isoform X1 [K10418]
* DYNLL1 (124518416): dynein light chain 1, cytoplasmic [K10418]
* DCTN2 (124501140): dynactin subunit 2 isoform X1 [K10424]
* DCTN4 (124521244): dynactin subunit 4 isoform X1 [K10426]
* DCTN5 (124517769): dynactin subunit 5 isoform X1 [K10427]
* DCTN6 (124520764): dynactin subunit 6 isoform X1 [K10428]
* ARHGDIA (124522503): rho GDP-dissociation inhibitor 1 [K12462]
* ARHGDIG (124525599): rho GDP-dissociation inhibitor 3 [K12462]
* STX4 (124517864): syntaxin 4 [K13502]
